Organism: Methanosphaera cuniculi. Proteins placed by automatic annotation (unreviewed entries).

Member: 5-amino-6-(D-ribitylamino)uracil--L-tyrosine 4-hydroxyphenyl transferase (EC 2.5.1.147). Genes: cofH (ASJ82_06660, A0A2A2HEX0)
  5-amino-6-(D-ribitylamino)uracil + L-tyrosine + S-adenosyl-L-methionine = 5-amino-5-(4-hydroxybenzyl)-6-(D-ribitylimino)-5,6-dihydrouracil + 2-iminoacetate + 5'-deoxyadenosine + L-methionine + H(+) [RHEA:55200]
Member: 7,8-didemethyl-8-hydroxy-5-deazariboflavin synthase (EC 4.3.1.32). Genes: cofG (ASJ82_04930, A0A2A2HAN7)
  5-amino-5-(4-hydroxybenzyl)-6-(D-ribitylimino)-5,6-dihydrouracil + S-adenosyl-L-methionine = 7,8-didemethyl-8-hydroxy-5-deazariboflavin + 5'-deoxyadenosine + L-methionine + NH4(+) + H(+) [RHEA:55204]

Pathway: coenzyme F0 biosynthesis (cofactor biosynthesis) in Methanosphaera cuniculi.
